Organism: Kalanchoe fedtschenkoi
Source: KfedtschenkoiCyc enzyme list, placed on PMN pathways by enzyme name (computationally predicted pathway/genome database)

Steps:
1. a (5Z)-alkan-5-enoyl-CoA + dioxygen => a (2E,5Z)-alka-2,5-dienoyl-CoA + hydrogen peroxide (EC 1.3.3.6)
   enzyme: fatty-acyl coenzyme A oxidase, encoded by Kaladp0418s0001, Kaladp0844s0010, Kaladp1222s0034
2. a (2E,5Z)-alka-2,5-dienoyl-CoA <=> a (3E,5Z)-alka-3,5-dienoyl-CoA (EC 5.3.3.8)
   no enzyme is linked to this step in the database
3. a (3E,5Z)-alka-3,5-dienoyl-CoA => a (2E,4E)-2,4-dienoyl-CoA (EC 5.3.3.21)
   enzyme: Delta3,5-Delta2,4-dienoyl-CoA isomerase, encoded by Kaladp0068s0122
4. a (2E,4E)-2,4-dienoyl-CoA + NADPH => a (3E)-3-enoyl-CoA + NADP+ (EC 1.3.1.34)
   no enzyme is linked to this step in the database
5. a (3E)-3-enoyl-CoA <=> a (2E)-2-enoyl-CoA (EC 5.3.3.8)
   enzyme: enoyl-CoA isomerase, encoded by Kaladp0018s0279, Kaladp0101s0055, Kaladp0058s0164, Kaladp0022s0177, Kaladp0082s0006, Kaladp0082s0186, Kaladp0062s0098

Genes (11): Kaladp0418s0001, Kaladp0844s0010, Kaladp1222s0034, Kaladp0068s0122, Kaladp0018s0279, Kaladp0101s0055, Kaladp0058s0164, Kaladp0022s0177, Kaladp0082s0006, Kaladp0082s0186, Kaladp0062s0098

Pathway name: fatty acid beta-oxidation V (unsaturated, odd number, di-isomerase-dependent)

Identifier: PWY-6837
Pathway class: Fatty Acid Degradation
Linked pathways: a (2E)-2-enoyl-CoA -> fatty acid β-oxidation (peroxisome); a (5Z)-alkan-5-enoyl-CoA -> fatty acid β-oxidation (peroxisome)
Evidence in the reference record: computational

Summary (from the reference record of this pathway):
This is an alternative degradation route of fatty acids with cis-double bonds on odd-number carbons, for example, oleate, that was proposed after the identification of a delta3,5-delta2,4-dienoyl-CoA isomerase from yeast [PMID 10455114]. The physiological role of the yeast DCI1 however remains unclear since yeast mutants with a deletion in DCI1 showed no deficiency in utilization of oleate [PMID 10455114]. Later, this pathway was thought to be present in Arabidopsis based on the identification of the Arabidopsis DCI1 [PMID 16040662, 17434787]. No genetics data are available for the Arabidopsis DCI1 thus its physiological role in fatty acid degradation is still unclear. In this pathway, unsaturated fatty acids with cis-double bonds on odd-number carbons (i.e. a double bond on the 9th position in the case of oleate) are converted to cis-5-enoyl-CoA after two rounds of core beta oxidation cycle. Instead of continuing for another round of core beta-oxidation cycle which would yield cis-3-enoyl-CoA to enter fatty acid β-oxidation III (unsaturated, odd number), cis-5-enoyl-CoA once being oxidized to trans-2,cis-5-dienoyl-CoA exits the core beta oxidation. It is converted to trans-3,cis-5-dienoyl-CoA by delta3,delta2-enoyl-CoA isomerase. Trans-3,cis-5-dienoyl-CoA is then converted by the di-isomerase delta3,5-delta2,4-dienoyl-CoA isomerase to trans-2,trans-4-dienoyl-CoA. The latter is further converted to trans-3-enoyl-CoA by 2,4-dienoyl-CoA reductase. Finally, trans-3-enoyl-CoA is converted to trans-2-enoyl-CoA to reenter core beta oxidation for complete degradation.
